Cell wall biosynthesis in Mycoplasma hyopneumoniae 168
Subsystem of AGORA2 Mycoplasma hyopneumoniae 168, a genome-scale metabolic model of Mycoplasma hyopneumoniae 168, version 2.01. It holds 35 reactions.
Reactions are grouped by the subsystem they have in other AGORA2 strains.

1. CDP-glycerol polyglycerophosphate glycerophosphotransferase (CDPGLYCGPT)
   N-Acetyl-beta-D-mannosaminyl-1,4-N-acetyl-D- glucosaminyldiphosphoundecaprenol + 45 CDPglycerol <-> 45 CMP + 45 H+ + Prenol-45n teichoic acid  (cytoplasm)

2. D-alanine-polyphosphoribitol ligase (ALAPGPL)
   45 D-alanine + 45 ATP + Prenol-45n teichoic acid -> 45 AMP + 45 H2O + 45 Diphosphate + Prenol-45n teichoic acid-alanine substituted  (cytoplasm)

3. Teichoic acid D-alanine substituted export (TECAAE)
   Peptidoglycan polymer (n-1 subunits) + Prenol-45n teichoic acid-alanine substituted <-> glycerol teichoic acid (n=45), linked, D-ala substituted + Undecaprenyl phosphate  (cytoplasm)

4. UDP-N-acetylglucosamine:undecaprenylphosphate N-acetylglucosamine -1-phosphate transferase (ACGAMT), EC 2.7.8.33
   UDP-N-acetyl-alpha-D-glucosamine(2-) + Undecaprenyl phosphate -> UMP + Undecaprenyl diphospho N-acetyl-glucosamine  (cytoplasm)

5. Minor teichoic acid synthesis (n=30) (TECA4S)
   H2O + 30 UDP-N-acetyl-D-galactosamine(2-) + 30 UDPglucose <-> minor teichoic acid (acetylgalactosamine glucose phosphate, n=30) + 30 UDP + 30 UMP  (cytoplasm)

6. phospho-N-acetylmuramoyl-pentapeptide-transferase (meso-2,6-diaminopimelate) (PAPPT3), EC 2.7.8.13
   Undecaprenyl phosphate + UDP-N-acetylmuramoyl-L-alanyl-D-glutamyl-meso-2,6-diaminopimeloyl-D-alanyl-D-alanine -> Undecaprenyl-diphospho-N-acetylmuramoyl-L-alanyl-D-glutamyl-meso-2,6-diaminopimeloyl-D-alanyl-D-alanine + UMP  (cytoplasm)

7. UDP-N-acetylglucosamine-N-acetylmuramyl-(pentapeptide)pyrophosphoryl-undecaprenol N-acetylglucosamine transferase (UAGPT3), EC 2.4.1.227
   UDP-N-acetyl-alpha-D-glucosamine(2-) + Undecaprenyl-diphospho-N-acetylmuramoyl-L-alanyl-D-glutamyl-meso-2,6-diaminopimeloyl-D-alanyl-D-alanine -> H+ + Undecaprenyl-diphospho-N-acetylmuramoyl-(N-acetylglucosamine)-L-ala-D-glu-meso-2,6-diaminopimeloyl-D-ala-D-ala + UDP  (cytoplasm)

8. Peptidoglycan subunit synthesis (PEPGLY)
   Peptidoglycan polymer (n-1 subunits) + H+ + Undecaprenyl-diphospho-N-acetylmuramoyl-(N-acetylglucosamine)-L-ala-D-glu-meso-2,6-diaminopimeloyl-D-ala-D-ala -> Peptidoglycan polymer (n subunits) + CO2 + Undecaprenyl diphosphate  (cytoplasm)

9. undecaprenyl-diphosphatase (UDCPDP), EC 3.6.1.27
   H2O + Undecaprenyl diphosphate -> H+ + phosphate + Undecaprenyl phosphate  (cytoplasm)

10. Teichoic acid glucose substituted export (TECAGE)
   Peptidoglycan polymer (n-1 subunits) + Prenol-45n teichoic acid-glucose substituted <-> glycerol teichoic acid (n=45), linked, glucose substituted + Undecaprenyl phosphate  (cytoplasm)

11. Teichoic acid unsubstituted export (TECAUE)
   Peptidoglycan polymer (n-1 subunits) + Prenol-45n teichoic acid <-> glycerol teichoic acid (n=45), linked, unsubstituted + Undecaprenyl phosphate  (cytoplasm)

12. Polyglycerol-phosphate alpha-glucosyltransferase (PGPGT)
   Prenol-45n teichoic acid + 45 UDPglucose <-> 45 H+ + Prenol-45n teichoic acid-glucose substituted + 45 UDP  (cytoplasm)

13. CDPglycerol phosphoglycerohydrolase (CDPGLYCPGH)
   CDPglycerol + H2O -> CMP + Glycerol 3-phosphate + 2 H+  (cytoplasm)

14. isoheptadecanoyl-UDP-glucosyltransferase (monoglucosyl) (IHDUDPMG)
   1,2-Diisoheptadecanoyl-sn-glycerol + UDPglucose <-> H+ + Monoglucosyl-1,2 diisoheptadecanoylglycerol + UDP  (cytoplasm)

15. isoheptadecanoyl-UDP-glucosyltransferase (diglucosyl) (IHDUDPG)
   Monoglucosyl-1,2 diisoheptadecanoylglycerol + UDPglucose <-> Diglucosyl-1,2 diisoheptadecanoylglycerol + H+ + UDP  (cytoplasm)

16. isoheptadecanoyl-lipoteichoic acid synthesis (n=24), linked, unsubstituted (TECA1SI17), EC 2.7.8.12
   24 CDPglycerol + Diglucosyl-1,2 diisoheptadecanoylglycerol <-> 24 CMP + 24 H+ + Isoheptadecanoyllipoteichoic acid (n=24), linked, unsubstituted  (cytoplasm)

17. Isoheptadecanoyl-lipoteichoic acid synthesis n=24 linked glucose substituted (TECA2SI17)
   Isoheptadecanoyllipoteichoic acid (n=24), linked, unsubstituted + 24 UDPglucose <-> 24 H+ + Isoheptadecanoyllipoteichoic acid (n=24), linked, glucose substituted + 24 UDP  (cytoplasm)

18. Isoheptadecanoyl-lipoteichoic acid synthesis n=24 unlinked D-alanine substituted (TECA3SI17)
   24 D-alanine + 24 ATP + Isoheptadecanoyllipoteichoic acid (n=24), linked, unsubstituted -> 24 AMP + 24 H2O + Isoheptadecanoyllipoteichoic acid (n=24), linked, D-alanine substituted + 24 Diphosphate  (cytoplasm)

19. isoheptadecanoyl-lipoteichoic acid synthesis (n=24), linked, N-acetylglucosamine substituted (TECA5SI17), EC 2.7.8.-
   Isoheptadecanoyllipoteichoic acid (n=24), linked, unsubstituted + 24 UDP-N-acetyl-alpha-D-glucosamine(2-) <-> 24 H+ + Isoheptadecanoyllipoteichoic acid (n=24), linked, N-acetyl-D-glucosamine + 24 UDP  (cytoplasm)

20. Stearoyl-UDP-glucosyltransferase monoglucosyl (SUDPMGT)
   1,2-Diacyl-sn-glycerol (dioctadecanoyl, n-C18:0) + UDPglucose -> H+ + Monoglucosyl-1,2 distearoylglycerol + UDP  (cytoplasm)

21. Stearoyl-UDP-glucosyltransferase diglucosyl (SUDPDGT)
   Monoglucosyl-1,2 distearoylglycerol + UDPglucose -> Diglucosyl-1,2 distearoylglycerol + H+ + UDP  (cytoplasm)

22. stearoyl-lipoteichoic acid synthesis (n=24), linked, unsubstituted (TECA1S180), EC 2.7.8.12
   24 CDPglycerol + Diglucosyl-1,2 distearoylglycerol <-> 24 CMP + 24 H+ + Stearoyllipoteichoic acid (n=24), linked, unsubstituted  (cytoplasm)

23. Stearoyl-lipoteichoic acsd synthesis n=24 linked glucose substituted (TECA2S180)
   Stearoyllipoteichoic acid (n=24), linked, unsubstituted + 24 UDPglucose <-> 24 H+ + Stearoyllipoteichoic acid (n=24), linked, glucose substituted + 24 UDP  (cytoplasm)

24. Stearoyl-lipoteichoic acid synthesis n=24 unlinked D-alanine substituted (TECA3S180)
   24 D-alanine + 24 ATP + Stearoyllipoteichoic acid (n=24), linked, unsubstituted -> 24 AMP + 24 H2O + 24 Diphosphate + Stearoyllipoteichoic acid (n=24), linked, D-alanine substituted  (cytoplasm)

25. stearoyl-lipoteichoic acid synthesis (n=24), linked, N-acetylglucosamine substituted (TECA5S180), EC 2.7.8.-
   Stearoyllipoteichoic acid (n=24), linked, unsubstituted + 24 UDP-N-acetyl-alpha-D-glucosamine(2-) <-> 24 H+ + Stearoyllipoteichoic acid (n=24), linked, N-acetyl-D-glucosamine + 24 UDP  (cytoplasm)

26. anteisoheptadecanoyl-lipoteichoic acid synthesis (n=24), linked, unsubstituted (TECA1SAI17), EC 2.7.8.12
   24 CDPglycerol + Diglucosyl-1,2 dianteisoheptadecanoylglycerol <-> Anteisoheptadecanoyllipoteichoic acid (n=24), linked, unsubstituted + 24 CMP + 24 H+  (cytoplasm)

27. Anteisoheptadecanoyl-lipoteichoic acid synthesis n=24 linked glucose substituted (TECA2SAI17)
   Anteisoheptadecanoyllipoteichoic acid (n=24), linked, unsubstituted + 24 UDPglucose <-> Anteisoheptadecanoyllipoteichoic acid (n=24), linked, glucose substituted + 24 H+ + 24 UDP  (cytoplasm)

28. Anteisoheptadecanoyl-lipoteichoic acid synthesis n=24 unlinked D-alanine substituted (TECA3SAI17)
   Anteisoheptadecanoyllipoteichoic acid (n=24), linked, unsubstituted + 24 D-alanine + 24 ATP -> Anteisoheptadecanoyllipoteichoic acid (n=24), linked, D-alanine substituted + 24 AMP + 24 H2O + 24 Diphosphate  (cytoplasm)

29. anteisoheptadecanoyl-lipoteichoic acid synthesis (n=24), linked, N-acetylglucosamine substituted (TECA5SAI17), EC 2.7.8.-
   Anteisoheptadecanoyllipoteichoic acid (n=24), linked, unsubstituted + 24 UDP-N-acetyl-alpha-D-glucosamine(2-) <-> Anteisoheptadecanoyllipoteichoic acid (n=24), linked, N-acetyl-D-glucosamine + 24 H+ + 24 UDP  (cytoplasm)

30. UDP-N-acetylenolpyruvoylglucosamine reductase (UAPGR), EC 1.1.1.158
   H+ + NADPH + UDP-N-acetyl-3-O-(1-carboxyvinyl)-D-glucosamine -> NADP+ + UDP-N-acetylmuramate  (cytoplasm)

31. UDP-N-acetylmuramoyl-L-alanine synthetase (UAMAS), EC 6.3.2.8
   L-alanine + ATP + UDP-N-acetylmuramate -> ADP + H+ + phosphate + UDP-N-acetylmuramoyl-L-alanine  (cytoplasm)

32. UDP-N-acetylmuramoyl-L-alanyl-D-glutamate synthetase (UAMAGS), EC 6.3.2.9
   ATP + D-Glutamate + UDP-N-acetylmuramoyl-L-alanine -> ADP + H+ + phosphate + UDP-N-acetylmuramoyl-L-alanyl-D-glutamate  (cytoplasm)

33. UDP-N-acetylmuramoyl-L-alanyl-D-glutamyl-meso-2,6-diaminopimelate synthetase (UAAGDS), EC 6.3.2.13
   meso-2,6-Diaminoheptanedioate + ATP + UDP-N-acetylmuramoyl-L-alanyl-D-glutamate -> ADP + H+ + phosphate + UDP-N-acetylmuramoyl-L-alanyl-D-gamma-glutamyl-meso-2,6-diaminopimelate  (cytoplasm)

34. UDP-N-acetylmuramoyl-L-alanyl-D-glutamyl-meso-2,6-diaminopimeloyl-D-alanyl-D-alanine synthetase (UGMDDS), EC 6.3.2.15
   D-Alanyl-D-alanine + ATP + UDP-N-acetylmuramoyl-L-alanyl-D-gamma-glutamyl-meso-2,6-diaminopimelate -> ADP + H+ + phosphate + UDP-N-acetylmuramoyl-L-alanyl-D-glutamyl-meso-2,6-diaminopimeloyl-D-alanyl-D-alanine  (cytoplasm)

35. Undecaprenyl diphosphate synthase (UDCPDPS), EC 2.5.1.31
   Farnesyl diphosphate + 8 Isopentenyl diphosphate -> 8 Diphosphate + Undecaprenyl diphosphate  (cytoplasm)